Trehalose biosynthesis in Maridesulfovibrio salexigens DSM 2638

Class: Glycan biosynthesis. Proteins placed by automatic annotation (unreviewed entries).

Other members. Genes: Desal_1075 (C6C0K5)
